Minicystis-rosea (paromita98/RECONSTRUCTION-OF-GENOME-SCALE-METABOLIC-MODEL): formaldehyde oxidation I
Organism: Minicystis rosea
8 reactions and 3 genes.

reaction | equation | compartment | EC | gene rule | PMID
D-glucose-6-phosphate aldose-ketose-isomerase | D-glucose-6-phosphate <-> D-fructose-6-phosphate | cytosol | 5.3.1.9 | NZ_CP016211_1_420588_422153 | -
beta-D-Glucose 6-phosphate ketol-isomerase | beta-D-Glucose 6-phosphate <-> D-fructose-6-phosphate | cytosol | 5.3.1.9 | NZ_CP016211_1_420588_422153 | -
D-glucose-6-phosphate:NADP+ 1-oxidoreductase | NADP + D-glucose-6-phosphate <-> H+ + NADPH + 6-phospho-D-glucono-1-5-lactone | cytosol | 1.1.1.49 | NZ_CP016211_1_5790268_5788778 or NZ_CP016211_1_7942891_7944231 | -
6-Phospho-D-glucono-1,5-lactone lactonohydrolase | H2O + 6-phospho-D-glucono-1-5-lactone -> H+ + 6-Phospho-D-gluconate | cytosol | 3.1.1.31 | - | -
beta-D-Glucose-6-phosphate:NADP+ 1-oxoreductase | NADP + beta-D-Glucose 6-phosphate <-> H+ + NADPH + 6-phospho-D-glucono-1-5-lactone | cytosol | 1.1.1.49 | NZ_CP016211_1_5790268_5788778 or NZ_CP016211_1_7942891_7944231 | -
D-glucose-6-phosphate:NADP+ 1-oxidoreductase | NADP + 6-O-phosphonato-alpha-D-glucopyranose <-> H+ + NADPH + 6-phospho-D-glucono-1-5-lactone | cytosol | 1.1.1.49 | NZ_CP016211_1_5790268_5788778 or NZ_CP016211_1_7942891_7944231 | -
alpha-D-Glucose 6-phosphate ketol-isomerase | D-glucose-6-phosphate <-> beta-D-Glucose 6-phosphate | cytosol | 5.3.1.9 | NZ_CP016211_1_420588_422153 | -
alpha-D-Glucose 6-phosphate ketol-isomerase | 6-O-phosphonato-alpha-D-glucopyranose <-> 6-O-phosphonato-beta-D-fructofuranose | cytosol | 5.3.1.9 | NZ_CP016211_1_420588_422153 | -

Genes: NZ_CP016211_1_420588_422153, NZ_CP016211_1_5790268_5788778, NZ_CP016211_1_7942891_7944231